EMBL GEMs Desulfobacula toluolica Tol2: Nucleotide Salvage Pathway
Organism: Desulfobacula toluolica Tol2
87 reactions and 50 genes.
The model file names no subsystems; reactions are grouped by the subsystem or pathway that their identifiers have in BiGG, VMH, KEGG or MetaCyc, so a group may be only a fragment of its pathway.

reaction | equation | compartment | EC | gene rule | PMID
ADK1: Adenylate kinase | AMP + ATP <=> 2 ADP | cytosol | 2.7.4.3 | WP_014957312.1 | -
ADK3: Adentylate kinase (GTP) | AMP + GTP <=> ADP + GDP | cytosol | 2.7.4.4 | WP_014957126.1 or WP_014957312.1 | -
ADNCYC: Adenylate cyclase | ATP => CAMP + Diphosphate | cytosol | 4.6.1.1 | WP_014956958.1 or WP_014959399.1 or WP_083863443.1 or (WP_014956290.1 and WP_014958315.1 and WP_014959399.1) | -
PDE1: 3',5'-cyclic-nucleotide phosphodiesterase | CAMP + H2O => AMP + H+ | cytosol | 3.1.4.53 | WP_014958535.1 | -
AP4AS: Ap4A synthetase | 2 ATP + H+ => P1,P4-Bis(5'-adenosyl) tetraphosphate + Diphosphate | cytosol | 2.7.7 | WP_014957499.1 | -
AP4AH: Ap4A hydrolase | P1,P4-Bis(5'-adenosyl) tetraphosphate + H2O => 2 ADP + 2 H+ | cytosol | 3.6.1.41 | WP_014957227.1 | -
ATPHs: ATP amine hydrolysis (spontaneous) | ATP + H+ + H2O => ITP + Ammonium | cytosol | 3.5.4.18 | none (spontaneous) | -
ADK4: Adentylate kinase (ITP) | AMP + ITP <=> ADP + IDP | cytosol | - | WP_014957312.1 | -
NTP10: Nucleoside-triphosphatase (ITP) | H2O + ITP => H+ + IDP + Phosphate | cytosol | 3.6.1.5 | WP_014958094.1 | -
NTPP9: Nucleoside triphosphate pyrophosphorylase (itp) | H2O + ITP => H+ + IMP + Diphosphate | cytosol | 3.6.1.8 | WP_014956566.1 or WP_014956635.1 | -
NTD11: 5'-nucleotidase (IMP) | H2O + IMP => Inosine + Phosphate | cytosol | 3.1.3.5 | WP_014956816.1 | -
PUNP5: Purine-nucleoside phosphorylase (Inosine) | Inosine + Phosphate <=> Hypoxanthine + Alpha-D-Ribose 1-phosphate | cytosol | 2.4.2.15 | WP_014957692.1 or WP_014959220.1 | -
HXAND: Hypoxanthine dehydrogenase | H2O + Hypoxanthine + Nicotinamide adenine dinucleotide => H+ + Nicotinamide adenine dinucleotide - reduced + Xanthine | cytosol | 1.17.1.4 | WP_014957027.1 or (WP_014957089.1 and WP_014959503.1 and WP_014959505.1) or (WP_014957090.1 and WP_014957111.1 and WP_014957112.1) or (WP_014957090.1 and WP_014957112.1 and WP_014959505.1) | -
PUNP7: Purine-nucleoside phosphorylase (Xanthosine) | Phosphate + Xanthosine <=> Alpha-D-Ribose 1-phosphate + Xanthine | cytosol | 2.4.2.1 | WP_014957692.1 or WP_014959220.1 | -
PUNP1: Purine-nucleoside phosphorylase (Adenosine) | Adenosine + Phosphate <=> Adenine + Alpha-D-Ribose 1-phosphate | cytosol | 2.4.2.1 | WP_014957692.1 or WP_014959220.1 | -
ADD: Adenine deaminase | Adenine + H+ + H2O => Hypoxanthine + Ammonium | cytosol | 3.5.4.2 | WP_014956613.1 or WP_014959665.1 | -
HXPRT: Hypoxanthine phosphoribosyltransferase (Hypoxanthine) | Hypoxanthine + 5-Phospho-alpha-D-ribose 1-diphosphate => IMP + Diphosphate | cytosol | 2.4.2.8 | WP_014959091.1 | -
PUNP6: Purine-nucleoside phosphorylase (Deoxyinosine) | Deoxyinosine + Phosphate <=> 2-Deoxy-D-ribose 1-phosphate + Hypoxanthine | cytosol | 2.4.2.4 | WP_014957692.1 or WP_014959220.1 | -
DURIPP: Deoxyuridine phosphorylase | Deoxyuridine + Phosphate <=> 2-Deoxy-D-ribose 1-phosphate + Uracil | cytosol | 2.4.2.4 | WP_014957692.1 or WP_014959220.1 | -
PUNP2: Purine-nucleoside phosphorylase (Deoxyadenosine) | Deoxyadenosine + Phosphate <=> 2-Deoxy-D-ribose 1-phosphate + Adenine | cytosol | 2.4.2.1 | WP_014957692.1 or WP_014959220.1 | -
PUNP4: Purine-nucleoside phosphorylase (Deoxyguanosine) | Deoxyguanosine + Phosphate <=> 2-Deoxy-D-ribose 1-phosphate + Guanine | cytosol | 2.4.2.4 | WP_014957692.1 or WP_014959220.1 | -
TMDPP: Thymidine phosphorylase | Phosphate + Thymidine <=> 2-Deoxy-D-ribose 1-phosphate + Thymine | cytosol | 2.4.2.4 | - | -
GUAPRT: Guanine phosphoribosyltransferase | Guanine + 5-Phospho-alpha-D-ribose 1-diphosphate => GMP + Diphosphate | cytosol | 2.4.2.8 | WP_014957276.1 or WP_014959091.1 | -
GK1: Guanylate kinase (GMP:ATP) | ATP + GMP <=> ADP + GDP | cytosol | 2.7.4.8 | WP_014957126.1 | -
NTD9: 5'-nucleotidase (GMP) | GMP + H2O => Guanosine + Phosphate | cytosol | 3.1.3.5 | WP_014956816.1 | -
PUNP3: Purine-nucleoside phosphorylase (Guanosine) | Guanosine + Phosphate <=> Guanine + Alpha-D-Ribose 1-phosphate | cytosol | 2.4.2.15 | WP_014957692.1 or WP_014959220.1 | -
ADPT: Adenine phosphoribosyltransferase | Adenine + 5-Phospho-alpha-D-ribose 1-diphosphate => AMP + Diphosphate | cytosol | 2.4.2.8 | WP_014957276.1 | -
UPPRT: Uracil phosphoribosyltransferase | 5-Phospho-alpha-D-ribose 1-diphosphate + Uracil => Diphosphate + UMP | cytosol | 2.4.2.9 | WP_014956372.1 | -
NTD2: 5'-nucleotidase (UMP) | H2O + UMP => Phosphate + Uridine | cytosol | 3.1.3.5 | WP_014956816.1 | -
UMPK: UMP kinase | ATP + UMP <=> ADP + UDP | cytosol | 2.7.4.4 | WP_014957143.1 | -
XAND: Xanthine dehydrogenase | H2O + Nicotinamide adenine dinucleotide + Xanthine => H+ + Nicotinamide adenine dinucleotide - reduced + Urate | cytosol | 1.17.1.4 | WP_014957027.1 or (WP_014957089.1 and WP_014959503.1 and WP_014959505.1) or (WP_014957090.1 and WP_014957111.1 and WP_014957112.1) or (WP_014957090.1 and WP_014957112.1 and WP_014959505.1) | -
XPPT: Xanthine phosphoribosyltransferase | 5-Phospho-alpha-D-ribose 1-diphosphate + Xanthine => Diphosphate + Xanthosine 5'-phosphate | cytosol | 2.4.2.8 | - | -
NTD10: 5'-nucleotidase (XMP) | H2O + Xanthosine 5'-phosphate => Phosphate + Xanthosine | cytosol | 3.1.3.5 | WP_014956816.1 | -
CSND: Cytosine deaminase | Cytosine + H+ + H2O => Ammonium + Uracil | cytosol | 3.5.4.1 | WP_014958390.1 | -
CYTK1: Cytidylate kinase (CMP) | ATP + CMP <=> ADP + CDP | cytosol | 2.7.4.25 | WP_014958493.1 | -
NDPK3: Nucleoside-diphosphate kinase (ATP:CDP) | ATP + CDP <=> ADP + CTP | cytosol | 2.7.4.6 | WP_014957135.1 or WP_014957312.1 | -
NTP5: Nucleoside-triphosphatase (CTP) | CTP + H2O => CDP + H+ + Phosphate | cytosol | 3.6.1.5 | WP_014958094.1 | -
RNDR3: Ribonucleoside-diphosphate reductase (CDP) | CDP + Reduced thioredoxin => DCDP + H2O + Oxidized thioredoxin | cytosol | 1.17.4.1 | WP_014957240.1 | -
CYTK2: Cytidylate kinase (dCMP) | ATP + DCMP <=> ADP + DCDP | cytosol | 2.7.4.25 | WP_014958493.1 | -
NDPK7: Nucleoside-diphosphate kinase (ATP:dCDP) | ATP + DCDP <=> ADP + DCTP | cytosol | 2.7.4.6 | WP_014957135.1 or WP_014957312.1 | -
NTPP3: Nucleoside triphosphate pyrophosphorylase (dctp) | DCTP + H2O => DCMP + H+ + Diphosphate | cytosol | 3.6.1.65 | WP_014956635.1 | -
NTD3: 5'-nucleotidase (dCMP) | DCMP + H2O => Deoxycytidine + Phosphate | cytosol | 3.1.3.89 | WP_014956816.1 | -
NTPP4: Nucleoside triphosphate pyrophosphorylase (ctp) | CTP + H2O => CMP + H+ + Diphosphate | cytosol | 3.6.1.8 | WP_014956635.1 | -
RNTR3: Ribonucleoside triphosphate reductase  CTP | CTP + Reduced thioredoxin => DCTP + H2O + Oxidized thioredoxin | cytosol | 1.17.4.2 | WP_014959704.1 | -
DGUNC: Diguanylate cyclase | 2 GTP => 2 Diphosphate + Cyclic diguanosine monophosphate | cytosol | - | WP_014955805.1 or WP_014957159.1 or WP_014958441.1 or WP_014958938.1 or WP_014959045.1 or WP_014959139.1 or WP_014959236.1 or WP_014959432.1 or WP_083863488.1 | -
GTPHs: GTP amine hydrolysis (spontaneous) | GTP + H+ + H2O => Ammonium + XTP | cytosol | - | none (spontaneous) | -
NTPP11: Nucleoside triphosphate pyrophosphorylase (xtp) | H2O + XTP => H+ + Diphosphate + Xanthosine 5'-phosphate | cytosol | 3.6.1.66 | WP_014956566.1 | -
GUACYC: Guanylate cyclase | GTP => 3',5'-Cyclic GMP + Diphosphate | cytosol | 4.6.1.2 | WP_014959399.1 or WP_083863443.1 | -
PDE4: 3',5'-cyclic-nucleotide phosphodiesterase | 3',5'-Cyclic GMP + H2O => GMP + H+ | cytosol | 3.1.4.35 | WP_014958535.1 | -
LDGUNPD: Linear diguanylate phosphodiesterase | H2O + 5-Phosphoguanylyl(3->5)guanosine => 2 GMP + H+ | cytosol | - | - | -
NDPK1: Nucleoside-diphosphate kinase (ATP:GDP) | ATP + GDP <=> ADP + GTP | cytosol | 2.7.4.6 | WP_014957135.1 or WP_014957312.1 | -
NDPK2: Nucleoside-diphosphate kinase (ATP:UDP) | ATP + UDP <=> ADP + UTP | cytosol | 2.7.4.6 | WP_014957135.1 or WP_014957312.1 | -
NTPP8: Nucleoside triphosphate pyrophosphorylase (utp) | H2O + UTP => H+ + Diphosphate + UMP | cytosol | 3.6.1.8 | WP_014956635.1 | -
RNTR4: Ribonucleoside triphosphate reductase  UTP | Reduced thioredoxin + UTP => DUTP + H2O + Oxidized thioredoxin | cytosol | 1.17.4.2 | WP_014959704.1 | -
NDPK6: Nucleoside-diphosphate kinase (ATP:dUDP) | ATP + DUDP <=> ADP + DUTP | cytosol | 2.7.4.6 | WP_014957135.1 or WP_014957312.1 | -
NNATr: Nicotinate-nucleotide adenylyltransferase | ATP + H+ + Nicotinate D-ribonucleotide <=> Deamino-NAD+ + Diphosphate | cytosol | 2.7.7.18 | WP_014958472.1 | -
NTD4: 5'-nucleotidase (CMP) | CMP + H2O => Cytidine + Phosphate | cytosol | 3.1.3.91 | WP_014956816.1 | -
NTD7: 5'-nucleotidase (AMP) | AMP + H2O => Adenosine + Phosphate | cytosol | 3.1.3.5 | WP_014956816.1 | -
ADA: Adenosine deaminase | Adenosine + H+ + H2O => Inosine + Ammonium | cytosol | 3.5.4.4 | WP_051012491.1 | -
ADNK1: Adenosine kinase | Adenosine + ATP => ADP + AMP + H+ | cytosol | 2.7.1.74 | WP_014957312.1 | -
NTP3: Nucleoside-triphosphatase (GTP) | GTP + H2O => GDP + H+ + Phosphate | cytosol | 3.6.5.6 | WP_014958094.1 | -
NTPP2: Nucleoside triphosphate pyrophosphorylase (gtp) | GTP + H2O => GMP + H+ + Diphosphate | cytosol | 3.6.1.8 | WP_014956635.1 | -
NTPP6: Nucleoside triphosphate pyrophosphorylase (atp) | ATP + H2O => AMP + H+ + Diphosphate | cytosol | 3.6.1.8 | WP_014956635.1 | -
RNDR1: Ribonucleoside-diphosphate reductase (ADP) | ADP + Reduced thioredoxin => DADP + H2O + Oxidized thioredoxin | cytosol | 1.17.4.1 | WP_014957240.1 | -
DADK: Deoxyadenylate kinase | ATP + DAMP <=> ADP + DADP | cytosol | 2.7.4.3 | WP_014957312.1 or WP_014957502.1 | -
NDPK8: Nucleoside-diphosphate kinase (ATP:dADP) | ATP + DADP <=> ADP + DATP | cytosol | 2.7.4.6 | WP_014957135.1 or WP_014957312.1 | -
NTPP5: Nucleoside triphosphate pyrophosphorylase (datp) | DATP + H2O => DAMP + H+ + Diphosphate | cytosol | 3.6.1.19 | WP_014956635.1 | -
NTD6: 5'-nucleotidase (dAMP) | DAMP + H2O => Deoxyadenosine + Phosphate | cytosol | 3.1.3.89 | WP_014956816.1 | -
DADA: Deoxyadenosine deaminase | Deoxyadenosine + H+ + H2O => Deoxyinosine + Ammonium | cytosol | 3.5.4.4 | WP_051012491.1 | -
RNDR2: Ribonucleoside-diphosphate reductase (GDP) | GDP + Reduced thioredoxin => DGDP + H2O + Oxidized thioredoxin | cytosol | 1.17.4.1 | WP_014957240.1 | -
DGK1: Deoxyguanylate kinase (dGMP:ATP) | ATP + DGMP <=> ADP + DGDP | cytosol | 2.7.4.8 | WP_014957126.1 | -
NDPK5: Nucleoside-diphosphate kinase (ATP:dGDP) | ATP + DGDP <=> ADP + DGTP | cytosol | 2.7.4.6 | WP_014957135.1 or WP_014957312.1 | -
NTPP1: Nucleoside triphosphate pyrophosphorylase (dgtp) | DGTP + H2O => DGMP + H+ + Diphosphate | cytosol | 3.6.1.19 | WP_014956635.1 | -
NTD8: 5'-nucleotidase (dGMP) | DGMP + H2O => Deoxyguanosine + Phosphate | cytosol | 3.1.3.89 | WP_014956816.1 | -
NTPTP1: Nucleoside triphosphate tripolyhydrolase | DGTP + H2O => Deoxyguanosine + Inorganic triphosphate | cytosol | 3.1.5.1 | WP_014955977.1 | -
RNDR4: Ribonucleoside-diphosphate reductase (UDP) | Reduced thioredoxin + UDP => DUDP + H2O + Oxidized thioredoxin | cytosol | 1.17.4.1 | WP_014957240.1 | -
URIDK2r: Uridylate kinase (dUMP) | ATP + DUMP <=> ADP + DUDP | cytosol | 2.7.4.9 | WP_014957143.1 | -
RNTR1: Ribonucleoside triphosphate reductase  ATP | ATP + Reduced thioredoxin => DATP + H2O + Oxidized thioredoxin | cytosol | 1.17.4.2 | WP_014959704.1 | -
RNTR2: Ribonucleoside triphosphate reductase  GTP | GTP + Reduced thioredoxin => DGTP + H2O + Oxidized thioredoxin | cytosol | 1.17.4.2 | WP_014959704.1 | -
DTMPK: DTMP kinase | ATP + DTMP <=> ADP + DTDP | cytosol | 2.7.4.9 | WP_014959031.1 | -
NDPK4: Nucleoside-diphosphate kinase (ATP:dTDP) | ATP + DTDP <=> ADP + DTTP | cytosol | 2.7.4.6 | WP_014957135.1 or WP_014957312.1 | -
NTPP7: Nucleoside triphosphate pyrophosphorylase (dttp) | DTTP + H2O => DTMP + H+ + Diphosphate | cytosol | 3.6.1.19 | WP_014956635.1 | -
NTD5: 5'-nucleotidase (dTMP) | DTMP + H2O => Phosphate + Thymidine | cytosol | 3.1.3.89 | WP_014956816.1 | -
TMDK1: Thymidine kinase (ATP:thymidine) | ATP + Thymidine => ADP + DTMP + H+ | cytosol | 2.7.1.21 | - | -
DURIK1: Deoxyuridine kinase (ATP:Deoxyuridine) | ATP + Deoxyuridine => ADP + DUMP + H+ | cytosol | 2.7.1.21 | - | -
NTD1: 5'-nucleotidase (dUMP) | DUMP + H2O => Deoxyuridine + Phosphate | cytosol | 3.1.3.89 | WP_014956816.1 | -
TMDS: Thymidylate synthase | DUMP + 5,10-Methylenetetrahydrofolate => 7,8-Dihydrofolate + DTMP | cytosol | 2.1.1.45 | WP_014955751.1 or WP_014957282.1 | -